A KEGG organism pathway
Organism: Octopus sinensis (East Asian common octopus) (Eukaryotes > Animals > other Protostomes > Mollusks)
Genes are placed on KEGG's reference pathway by orthology. The organism may not use every step.

Reaction sequence 1
1) 3-Phospho-D-glycerate <=> 3-Phosphonooxypyruvate. 3-Phospho-D-glycerate + NAD+ <=> 3-Phosphonooxypyruvate + NADH + H+ (R01513, EC 1.1.1.95). Catalysed by D-3-phosphoglycerate dehydrogenase / 2-oxoglutarate reductase: 115215657.
2) 3-Phosphonooxypyruvate <=> O-Phospho-L-serine. O-Phospho-L-serine + 2-Oxoglutarate <=> 3-Phosphonooxypyruvate + L-Glutamate (R04173, EC 2.6.1.52). Catalysed by phosphoserine aminotransferase: 115219760.
3) O-Phospho-L-serine => L-Serine. O-Phospho-L-serine + H2O <=> L-Serine + Orthophosphate (R00582, EC 3.1.3.3). Catalysed by phosphoserine phosphatase: 115218046.

Reaction sequence 2
1) Choline => Betaine aldehyde. Choline + Acceptor <=> Betaine aldehyde + Reduced acceptor (R01025, EC 1.1.99.1). Catalysed by choline dehydrogenase: 115221456, 115221457, 115221581.
2) Betaine aldehyde => Betaine. Betaine aldehyde + NAD+ + H2O <=> Betaine + NADH + 2 H+ (R02565, EC 1.2.1.8). Catalysed by aldehyde dehydrogenase family 7 member A1: 115218057. Alternatively: Betaine aldehyde + NADP+ + H2O <=> Betaine + NADPH + 2 H+ (R02566, EC 1.2.1.8). Catalysed by aldehyde dehydrogenase family 7 member A1: 115218057.

Reaction sequence 3
1) Glycine + Lipoylprotein <=> [Protein]-S8-aminomethyldihydrolipoyllysine + CO2 (R03425, EC 1.4.4.2). Catalysed by glycine cleavage system P protein (glycine dehydrogenase): 115214945.
2) [Protein]-S8-aminomethyldihydrolipoyllysine + Tetrahydrofolate <=> Dihydrolipoylprotein + 5,10-Methylenetetrahydrofolate + Ammonia (R04125, EC 2.1.2.10). Catalysed by glycine cleavage system T protein (aminomethyltransferase): 115210777.
3) Dihydrolipoylprotein => Lipoylprotein. Dihydrolipoylprotein + NAD+ <=> Lipoylprotein + NADH + H+ (R03815, EC 1.8.1.4). Catalysed by dihydrolipoyl dehydrogenase: 115212731.
4) From the substrate of step 2: Glycine + Tetrahydrofolate => Ammonia + 5,10-Methylenetetrahydrofolate. Glycine + Tetrahydrofolate + NAD+ <=> 5,10-Methylenetetrahydrofolate + Ammonia + CO2 + NADH + H+ (R01221, EC 1.4.1.27). Catalysed by glycine cleavage system P protein (glycine dehydrogenase): 115214945; dihydrolipoyl dehydrogenase: 115212731; glycine cleavage system T protein (aminomethyltransferase): 115210777; glycine cleavage system H protein: 115214933.

Reaction sequence 4
1) L-Serine + L-Homocysteine => L-Cystathionine. L-Serine + L-Homocysteine <=> L-Cystathionine + H2O (R01290, EC 4.2.1.22). Catalysed by cystathionine beta-synthase: 115212101.
2) L-Cystathionine <=> L-Cysteine. L-Cystathionine + H2O <=> L-Cysteine + Ammonia + 2-Oxobutanoate (R01001, EC 4.4.1.1). Catalysed by cystathionine gamma-lyase: 115223921.

Reaction sequence 5 (genes listed for only part of it)
1) Betaine => N,N-Dimethylglycine. Reaction R13016. No gene is listed for this step.
2) N,N-Dimethylglycine => Sarcosine. Reaction R01564 or R01565 or R13028. No gene is listed for this step.
3) Sarcosine => Glycine. Sarcosine + H2O + Oxygen <=> Glycine + Formaldehyde + Hydrogen peroxide (R00610, EC 1.5.3.1). Catalysed by sarcosine oxidase / L-pipecolate oxidase: 115224568, 115224569.
4) Glycine <=> L-Serine. 5,10-Methylenetetrahydrofolate + Glycine + H2O <=> Tetrahydrofolate + L-Serine (R00945, EC 2.1.2.1). Catalysed by glycine hydroxymethyltransferase: 115220966, 115232446.
5) L-Serine => Pyruvate. L-Serine <=> Pyruvate + Ammonia (R00220, EC 4.3.1.17, 4.3.1.19). Catalysed by threonine dehydratase: 115214097, 115214098; L-serine/L-threonine ammonia-lyase: 115216536.

Further reactions
  Betaine => N,N-Dimethylglycine. Betaine + L-Homocysteine <=> N,N-Dimethylglycine + L-Methionine (R02821, EC 2.1.1.5). Catalysed by betaine-homocysteine S-methyltransferase: 115222737, 115222981, 115223003.
  L-Threonine <=> Glycine. L-Threonine <=> Glycine + Acetaldehyde (R00751, EC 4.1.2.48). Catalysed by threonine aldolase: 115223084, 115223085, 115223320, 115229460.
  Glycine => Glyoxylate. Glycine + H2O + Oxygen <=> Glyoxylate + Ammonia + Hydrogen peroxide (R00366, EC 1.4.3.3). Catalysed by D-amino-acid oxidase: 115215645.
  Glycine <=> L-2-Amino-3-oxobutanoic acid. Acetyl-CoA + Glycine <=> CoA + L-2-Amino-3-oxobutanoic acid (R00371, EC 2.3.1.29). Catalysed by glycine C-acetyltransferase: 115209329.
  Aminoacetone => Methylglyoxal. Aminoacetone + H2O + Oxygen <=> Methylglyoxal + Ammonia + Hydrogen peroxide (R02529, EC 1.4.3.4). Catalysed by monoamine oxidase: 115214837, 115229621.
  Glycine <=> Glyoxylate. Glycine + 2-Oxoglutarate <=> Glyoxylate + L-Glutamate (R00372, EC 2.6.1.44). Catalysed by alanine-glyoxylate transaminase / (R)-3-amino-2-methylpropionate-pyruvate transaminase: 115216892.
  Glycine => 5-Aminolevulinate. Succinyl-CoA + Glycine <=> 5-Aminolevulinate + CoA + CO2 (R00830, EC 2.3.1.37). Catalysed by 5-aminolevulinate synthase: 115212743.
  Glycine <=> L-Allothreonine. L-Allothreonine <=> Glycine + Acetaldehyde (R06171, EC 4.1.2.48). Catalysed by threonine aldolase: 115223084, 115223085, 115223320, 115229460.
  L-Threonine => 2-Oxobutanoate. L-Threonine <=> 2-Oxobutanoate + Ammonia (R00996, EC 4.3.1.19). Catalysed by threonine dehydratase: 115214097, 115214098; L-serine/L-threonine ammonia-lyase: 115216536.
  L-Threonine => L-2-Amino-3-oxobutanoic acid. L-Threonine + NAD+ <=> L-2-Amino-3-oxobutanoic acid + NADH + H+ (R01465, EC 1.1.1.103). Catalysed by threonine 3-dehydrogenase: 115222132.
  L-Serine <=> D-Serine (R00589, EC 5.1.1.18). Catalysed by serine racemase: 115214389.
  L-Serine => L-Cysteine. L-Serine + Hydrogen sulfide <=> L-Cysteine + H2O (R00891, EC 4.2.1.22). Catalysed by cystathionine beta-synthase: 115212101.
  D-Glycerate <=> Hydroxypyruvate. D-Glycerate + NAD+ <=> Hydroxypyruvate + NADH + H+ (R01388, EC 1.1.1.81). Catalysed by glyoxylate/hydroxypyruvate reductase: 115216620, 115217818, 115218137.
  D-Glycerate <=> Hydroxypyruvate. D-Glycerate + NADP+ <=> Hydroxypyruvate + NADPH + H+ (R01392, EC 1.1.1.79, 1.1.1.81). Catalysed by glyoxylate/hydroxypyruvate reductase: 115216620, 115217818, 115218137.
  D-Glycerate => 2-Phospho-D-glycerate. D-Glycerate + ATP <=> 2-Phospho-D-glycerate + ADP (R08572, EC 2.7.1.165). Catalysed by glycerate 2-kinase: 115209749.
  2-Phospho-D-glycerate <=> 3-Phospho-D-glycerate (R01518, EC 5.4.2.11). Catalysed by 2,3-bisphosphoglycerate-dependent phosphoglycerate mutase: 115219769.

Compounds on the reference map, across all species
CO2; Ammonia; Pyruvate; Glycine; Glyoxylate; L-Aspartate; L-Serine; L-Tryptophan; L-Cysteine; Tetrahydrofolate; 2-Oxobutanoate; Choline; 5,10-Methylenetetrahydrofolate; Hydroxypyruvate; L-Threonine; 3-Phospho-D-glycerate; Sarcosine; D-Glycerate; L-Homoserine; Creatine; 5-Aminolevulinate; L-Aspartate 4-semialdehyde; Methylglyoxal; Betaine aldehyde; Guanidinoacetate; 2-Phospho-D-glycerate; Betaine; D-Serine; 1,3-Diaminopropane; O-Phospho-L-serine; N,N-Dimethylglycine; O-Phospho-L-homoserine; [Protein]-S8-aminomethyldihydrolipoyllysine; Aminoacetone; Lipoylprotein; L-Cystathionine; Phosphatidylserine; Dihydrolipoylprotein; 4-Phospho-L-aspartate; (R)-1-Aminopropan-2-ol; 3-Phosphonooxypyruvate; L-2,4-Diaminobutanoate; L-2-Amino-3-oxobutanoic acid; L-Allothreonine; Ectoine; N(gamma)-Acetyldiaminobutyrate; 5-Hydroxyectoine; N(alpha)-Acetyl-L-2,4-diaminobutyrate

The pathway described above: Glycine, serine and threonine metabolism - Octopus sinensis (East Asian common octopus)
KEGG pathway osn00260
Class: Metabolism > Amino acid metabolism

Serine is derived from 3-phospho-D-glycerate, an intermediate of glycolysis, and glycine is derived from serine. Threonine is an essential amino acid, which animals cannot synthesize. In bacteria and plants, threonine is derived from aspartate.

Modules complete in this genome
  Serine biosynthesis, glycerate-3P => serine (M00020)
  Cysteine biosynthesis, homocysteine + serine => cysteine (M00338)
  Betaine biosynthesis, choline => betaine (M00555)
  Glycine cleavage system (M00621)

Related pathways
  Glycolysis / Gluconeogenesis; Citrate cycle (TCA cycle); Purine metabolism; Alanine, aspartate and glutamate metabolism; Cysteine and methionine metabolism; Valine, leucine and isoleucine biosynthesis; Arginine and proline metabolism; D-Amino acid metabolism; Glycerophospholipid metabolism; Sphingolipid metabolism; Pyruvate metabolism; Glyoxylate and dicarboxylate metabolism; Propanoate metabolism; Porphyrin metabolism; Sulfur metabolism
